# Steroid biosynthesis - Rhodococcus koreensis
KEGG pathway rko00100
Organism: Rhodococcus koreensis (Prokaryotes > Bacteria > Actinomycetota > Rhodococcus)
Projected from a reference pathway through KEGG orthologs, so not all of it need apply to this organism.
Class: Metabolism > Lipid metabolism

Reactions:
  Obtusifoliol => 4alpha-Methyl-5alpha-ergosta-8,14,24(28)-trien-3beta-ol. Obtusifoliol + 3 [Reduced NADPH---hemoprotein reductase] + 3 Oxygen <=> 4alpha-Methyl-5alpha-ergosta-8,14,24(28)-trien-3beta-ol + Formate + 3 [Oxidized NADPH---hemoprotein reductase] + 4 H2O (R05731, EC 1.14.14.154). Catalysed by sterol 14alpha-demethylase: JWS14_25880.
  Lanosterol => 4,4-Dimethyl-5alpha-cholesta-8,14,24-trien-3beta-ol. Lanosterol + 3 [Reduced NADPH---hemoprotein reductase] + 3 Oxygen <=> 4,4-Dimethyl-5alpha-cholesta-8,14,24-trien-3beta-ol + Formate + 3 [Oxidized NADPH---hemoprotein reductase] + 4 H2O (R05640, EC 1.14.14.154). Catalysed by sterol 14alpha-demethylase: JWS14_25880.
  Lanosterol => 4,4-Dimethyl-5alpha-cholesta-8,14,24-trien-3beta-ol. Lanosterol + 6 Reduced ferredoxin + 6 H+ + 3 Oxygen <=> 4,4-Dimethyl-5alpha-cholesta-8,14,24-trien-3beta-ol + Formate + 6 Oxidized ferredoxin + 4 H2O (R12323, EC 1.14.15.36). Catalysed by sterol 14alpha-demethylase: JWS14_25880.

Compounds on the reference map, across all species:
Cholesterol; trans,trans-Farnesyl diphosphate; Squalene; (S)-2,3-Epoxysqualene; 7-Dehydrocholesterol; Lathosterol; Calcidiol; Calcitriol; Ergosterol; Lanosterol; beta-Sitosterol; Campesterol; Desmosterol; Cycloartenol; Obtusifoliol; Cycloeucalenol; Cholesterol ester; Presqualene diphosphate; 5alpha-Cholest-8-en-3beta-ol; Fecosterol; 4alpha-Methylzymosterol; 7-Dehydrodesmosterol; 14-Demethyllanosterol; 24,25-Dihydrolanosterol; Zymosterol; 5alpha-Cholesta-7,24-dien-3beta-ol; Ergosta-5,7,22,24(28)-tetraen-3beta-ol; Vitamin D2; Stigmasterol; Vitamin D3; Secalciferol; Brassicasterol; Isofucosterol; 24-Methylidenecycloartanol; 4,4-Dimethyl-5alpha-cholesta-8,14,24-trien-3beta-ol; 4alpha-Methyl-5alpha-ergosta-8,14,24(28)-trien-3beta-ol; 24-Methylenelophenol; 24-Ethylidenelophenol; 4alpha-Methylfecosterol; Episterol; 5-Dehydroepisterol; 24-Methylenecholesterol; Delta7-Avenasterol; 5-Dehydroavenasterol; 4alpha-Methylzymosterol-4-carboxylate; 3-Keto-4-methylzymosterol; 4,4-Dimethyl-5alpha-cholesta-8-en-3beta-ol; Calcitetrol; 24-epi-Campesterol; 4alpha-Carboxy-5alpha-cholesta-8,24-dien-3beta-ol; 3beta-Hydroxy-4beta,14alpha-dimethyl-9beta,19-cyclo-5alpha-ergost-24(24(1))-en-4alpha-carboxylate; 3beta-Hydroxyergosta-7,24(24(1))-dien-4alpha-carboxylate; 4alpha-Carboxy-stigmasta-7,24(24(1))-dien-3beta-ol; Cycloeucalenone; Episterone; Avenastenone; Zymosterone

Related pathways:
  Terpenoid backbone biosynthesis; Steroid degradation
